Lipoprotein biosynthesis (diacylglyceryl transfer) in Arthrobacter oryzae

Class: Protein modification. Proteins placed by automatic annotation (unreviewed entries).

Member: phosphatidylglycerol--prolipoprotein diacylglyceryl transferase (EC 2.5.1.145). Genes: lgt (D7003_14600, A0A3N0BSE2), lgt (D7003_05165, A0A3N0C5H3)
  L-cysteinyl-[prolipoprotein] + a 1,2-diacyl-sn-glycero-3-phospho-(1'-sn-glycerol) = an S-1,2-diacyl-sn-glyceryl-L-cysteinyl-[prolipoprotein] + sn-glycerol 1-phosphate + H(+) [RHEA:56712]
